Protoheme biosynthesis in Photorhabdus asymbiotica subsp. asymbiotica ATCC 43949

Class: Porphyrin-containing compound metabolism. Proteins placed by automatic annotation (unreviewed entries).

Sub-pathway: protoheme from protoporphyrin-IX
Step 1 of 1: protoporphyrin ferrochelatase (EC 4.98.1.1); coproporphyrin ferrochelatase (EC 4.99.1.9). Genes: hemH (PAU_03382, B6VNS3)
  heme b + 2 H(+) = protoporphyrin IX + Fe(2+) [RHEA:22584]
  Fe-coproporphyrin III + 2 H(+) = coproporphyrin III + Fe(2+) [RHEA:49572]

Not placed at a step:
Other members. Genes: hemY (PAU_04128, C7BQI6)
